DUMP biosynthesis in Microbotryum lychnidis-dioicae p1A1 Lamole

Class: Pyrimidine metabolism. Proteins placed by automatic annotation (unreviewed entries).

Sub-pathway: dUMP from dCTP (dUTP route)
Step 2 of 2: dUTP diphosphatase (EC 3.6.1.23). Genes: MVLG_07012 (U5HJ18)
  dUTP + H2O = dUMP + diphosphate + H(+) [RHEA:10248]
